# Protein modification > acetylation > NatC N-terminal acetylase complex > catalytic component NAA30

Organism: Salvia bowleyana
Source: MapMan bin assignment (PLAZA 5.0)

Genes assigned to this bin (1):
- SalBow7G3927

Identifier: 18.2.3.1
Parent bin: Protein modification > acetylation > NatC N-terminal acetylase complex
